# Pyrimidine metabolism - Prionailurus bengalensis (leopard cat)
KEGG pathway pbg00240
Organism: Prionailurus bengalensis (leopard cat) (Eukaryotes > Animals > Mammals > Carnivora)
Derived from the reference map by orthology, which does not show that the pathway is active here.
Class: Metabolism > Nucleotide metabolism

[Pyrimidine degradation, uracil => beta-alanine, thymine => 3-aminoisobutanoate (module M00046, complete in this genome)]
(1) Uracil <=> 5,6-Dihydrouracil. 5,6-Dihydrouracil + NADP+ <=> Uracil + NADPH + H+ (R00978, EC 1.3.1.2). Catalysed by dihydropyrimidine dehydrogenase (NADP+): DPYD (122480812).
(2) 5,6-Dihydrouracil <=> 3-Ureidopropionate. 5,6-Dihydrouracil + H2O <=> 3-Ureidopropionate (R02269, EC 3.5.2.2). Catalysed by dihydropyrimidinase: DPYS (122495704).
(3) 3-Ureidopropionate => beta-Alanine. 3-Ureidopropionate + H2O <=> beta-Alanine + CO2 + Ammonia (R00905, EC 3.5.1.6). Catalysed by beta-ureidopropionase: UPB1 (122470378).
(4) New starting compound: Thymine <=> (R)-5,6-Dihydrothymine. (R)-5,6-Dihydrothymine + NADP+ <=> Thymine + NADPH + H+ (R01415, EC 1.3.1.2). Catalysed by dihydropyrimidine dehydrogenase (NADP+): DPYD.
(5) (R)-5,6-Dihydrothymine <=> (R)-3-Ureidoisobutyrate. (R)-5,6-Dihydrothymine + H2O <=> (R)-3-Ureidoisobutyrate (R03055, EC 3.5.2.2). Catalysed by dihydropyrimidinase: DPYS.
(6) (R)-3-Ureidoisobutyrate => (R)-3-Amino-2-methylpropanoate. (R)-3-Ureidoisobutyrate + H2O <=> (R)-3-Amino-2-methylpropanoate + CO2 + Ammonia (R04666, EC 3.5.1.6). Catalysed by beta-ureidopropionase: UPB1.

[Pyrimidine deoxyribonucleotide biosynthesis, UDP => dTTP (module M00938, complete in this genome)]
(1) UDP => dUDP. dUDP + Thioredoxin disulfide + H2O <=> Thioredoxin + UDP (R02018, EC 1.17.4.1). Catalysed by ribonucleoside-diphosphate reductase subunit M1: RRM1 (122483404); ribonucleoside-diphosphate reductase subunit M2: RRM2B (122495679), RRM2 (122497472).
(2) dUDP <=> dUTP. ATP + dUDP <=> ADP + dUTP (R02331, EC 2.7.4.6). Catalysed by nucleoside-diphosphate kinase: NME3 (122471855), NME4 (122471930), NME7 (122476111), 122485361, 122485362, NME6 (122487220); adenylate/nucleoside-diphosphate kinase: AK9 (122489856).
(3) dUTP => dUMP. dUTP + H2O <=> dUMP + Diphosphate (R02100, EC 3.6.1.23). Catalysed by dUTP diphosphatase: DUT (122468678), 122476892.
(4) dUMP => dTMP. dUMP + 5,10-Methylenetetrahydrofolate <=> Dihydrofolate + dTMP (R02101, EC 2.1.1.45). Catalysed by thymidylate synthase: TYMS (122470613).
(5) dTMP => dTDP. ATP + dTMP <=> ADP + dTDP (R02094, EC 2.7.4.9). Catalysed by dTMP kinase: DTYMK (122482017).
(6) dTDP <=> dTTP. ATP + dTDP <=> ADP + dTTP (R02093, EC 2.7.4.6). Catalysed by nucleoside-diphosphate kinase: NME3, NME4, NME7, 122485361, 122485362, NME6; adenylate/nucleoside-diphosphate kinase: AK9.

[Pyrimidine ribonucleotide biosynthesis, UMP => UDP/UTP,CDP/CTP (module M00052, complete in this genome)]
(1) UMP <=> UDP. ATP + UMP <=> ADP + UDP (R00158, EC 2.7.4.14). Catalysed by UMP-CMP kinase: CMPK1 (122480473); UMP-CMP kinase 2, mitochondrial: CMPK2 (122497499).
(2) UDP <=> UTP. ATP + UDP <=> ADP + UTP (R00156, EC 2.7.4.6). Catalysed by nucleoside-diphosphate kinase: NME3, NME4, NME7, 122485361, 122485362, NME6; adenylate/nucleoside-diphosphate kinase: AK9.
(3) UTP => CTP. ATP + UTP + Ammonia <=> ADP + Orthophosphate + CTP (R00571, EC 6.3.4.2). Catalysed by CTP synthase: CTPS2 (122477667), CTPS1 (122480339). Alternatively: ATP + UTP + L-Glutamine + H2O <=> ADP + Orthophosphate + CTP + L-Glutamate (R00573, EC 6.3.4.2). Catalysed by CTP synthase: CTPS2, CTPS1.
(4) CTP <=> CDP. ATP + CDP <=> ADP + CTP (R00570, EC 2.7.4.6). Catalysed by nucleoside-diphosphate kinase: NME3, NME4, NME7, 122485361, 122485362, NME6; adenylate/nucleoside-diphosphate kinase: AK9.

[Deoxyribonucleotide biosynthesis, ADP/GDP/CDP/UDP => dATP/dGTP/dCTP/dUTP (module M00053, complete in this genome)]
(1) ADP => dADP. dADP + Thioredoxin disulfide + H2O <=> Thioredoxin + ADP (R02017, EC 1.17.4.1). Catalysed by ribonucleoside-diphosphate reductase subunit M1: RRM1; ribonucleoside-diphosphate reductase subunit M2: RRM2B, RRM2.
(2) dADP => dATP. ATP + dADP <=> ADP + dATP (R01137, EC 2.7.4.6). Catalysed by nucleoside-diphosphate kinase: NME3, NME4, NME7, 122485361, 122485362, NME6; adenylate/nucleoside-diphosphate kinase: AK9.
(3) New starting compound: GDP => dGDP. dGDP + Thioredoxin disulfide + H2O <=> GDP + Thioredoxin (R02019, EC 1.17.4.1). Catalysed by ribonucleoside-diphosphate reductase subunit M1: RRM1; ribonucleoside-diphosphate reductase subunit M2: RRM2B, RRM2.
(4) dGDP => dGTP. ATP + dGDP <=> ADP + dGTP (R01857, EC 2.7.4.6). Catalysed by nucleoside-diphosphate kinase: NME3, NME4, NME7, 122485361, 122485362, NME6; adenylate/nucleoside-diphosphate kinase: AK9.
(5) New starting compound: CDP => dCDP. dCDP + Thioredoxin disulfide + H2O <=> Thioredoxin + CDP (R02024, EC 1.17.4.1). Catalysed by ribonucleoside-diphosphate reductase subunit M1: RRM1; ribonucleoside-diphosphate reductase subunit M2: RRM2B, RRM2.
(6) dCDP <=> dCTP. ATP + dCDP <=> ADP + dCTP (R02326, EC 2.7.4.6). Catalysed by nucleoside-diphosphate kinase: NME3, NME4, NME7, 122485361, 122485362, NME6; adenylate/nucleoside-diphosphate kinase: AK9.
(7) New starting compound: UDP => dUDP. Reaction R02018 (RRM1, RRM2B, RRM2), as in step 1 of module M00938.
(8) dUDP <=> dUTP. Reaction R02331 (NME3, NME4, NME7, 122485361, 122485362, NME6, AK9), as in step 2 of module M00938.

[De novo pyrimidine biosynthesis, glutamine (+ PRPP) => UMP (module M00051, partly present)]
(1) L-Glutamine => Carbamoyl phosphate. 2 ATP + L-Glutamine + HCO3- + H2O <=> 2 ADP + Orthophosphate + L-Glutamate + Carbamoyl phosphate (R00575, EC 6.3.5.5). Catalysed by carbamoyl-phosphate synthase / aspartate carbamoyltransferase / dihydroorotase: CAD (122497338).
(2) Carbamoyl phosphate => N-Carbamoyl-L-aspartate. Carbamoyl phosphate + L-Aspartate <=> Orthophosphate + N-Carbamoyl-L-aspartate (R01397, EC 2.1.3.2). Catalysed by carbamoyl-phosphate synthase / aspartate carbamoyltransferase / dihydroorotase: CAD.
(3) N-Carbamoyl-L-aspartate <=> (S)-Dihydroorotate. (S)-Dihydroorotate + H2O <=> N-Carbamoyl-L-aspartate (R01993, EC 3.5.2.3). Catalysed by carbamoyl-phosphate synthase / aspartate carbamoyltransferase / dihydroorotase: CAD.
(4) (S)-Dihydroorotate <=> Orotate. (S)-Dihydroorotate + Quinone <=> Orotate + Hydroquinone (R01868, EC 1.3.5.2). Catalysed by dihydroorotate dehydrogenase: DHODH (122494415).
(5) Orotate + 5-Phospho-alpha-D-ribose 1-diphosphate <=> Orotidine 5'-phosphate. Orotidine 5'-phosphate + Diphosphate <=> Orotate + 5-Phospho-alpha-D-ribose 1-diphosphate (R01870, EC 2.4.2.10). Catalysed by uridine monophosphate synthetase: UMPS (122491533).
(6) Orotidine 5'-phosphate => UMP. Orotidine 5'-phosphate <=> UMP + CO2 (R00965, EC 4.1.1.23). Catalysed by uridine monophosphate synthetase: UMPS.

[Further reactions]
- UMP => Uridine. UMP + H2O <=> Uridine + Orthophosphate (R00963, EC 3.1.3.5). Catalysed by 5'-nucleotidase: NT5DC4 (122467095), NT5C1A (122482136), NT5M (122485055), NT5C (122485886), NT5C2 (122493199), NT5C1B (122497431); 5'-nucleotidase: NT5E (122490376).
- Uridine => UMP. ATP + Uridine <=> ADP + UMP (R00964, EC 2.7.1.48). Catalysed by uridine kinase: UCKL1 (122467139), UCK1 (122475319), UCK2 (122475734).
- Uridine => UMP. UTP + Uridine <=> UDP + UMP (R00967). Catalysed by uridine kinase: UCKL1, UCK1, UCK2.
- Uridine => UMP. GTP + Uridine <=> GDP + UMP (R00968, EC 2.7.1.48). Catalysed by uridine kinase: UCKL1, UCK1, UCK2.
- Uridine => UMP. ITP + Uridine <=> IDP + UMP (R00970). Catalysed by uridine kinase: UCKL1, UCK1, UCK2.
- Uridine <=> Uracil. Uridine + Orthophosphate <=> Uracil + alpha-D-Ribose 1-phosphate (R01876, EC 2.4.2.3). Catalysed by uridine phosphorylase: UPP2 (122479484), UPP1 (122487659).
- Uridine => UMP. dGTP + Uridine <=> dGDP + UMP (R01880). Catalysed by uridine kinase: UCKL1, UCK1, UCK2.
- Uridine => UMP. dTTP + Uridine <=> dTDP + UMP (R02097). Catalysed by uridine kinase: UCKL1, UCK1, UCK2.
- Uridine => UMP. dCTP + Uridine <=> dCDP + UMP (R02327). Catalysed by uridine kinase: UCKL1, UCK1, UCK2.
- Uridine => UMP. dUTP + Uridine <=> dUDP + UMP (R02332). Catalysed by uridine kinase: UCKL1, UCK1, UCK2.
- UDP => UMP. UDP + H2O <=> UMP + Orthophosphate (R00155, EC 3.6.1.5, 3.6.1.6). Catalysed by apyrase: ENTPD8 (122475464), ENTPD3 (122492125), ENTPD1 (122493064); ectonucleoside triphosphate diphosphohydrolase 5/6: ENTPD5 (122469312), ENTPD6 (122497550); ectonucleoside triphosphate diphosphohydrolase 4: ENTPD4 (122472209).
- dUMP => dUDP. ATP + dUMP <=> ADP + dUDP (R02098, EC 2.7.4.9). Catalysed by dTMP kinase: DTYMK.
- dUMP => Deoxyuridine. dUMP + H2O <=> Deoxyuridine + Orthophosphate (R02102, EC 3.1.3.5, 3.1.3.89). Catalysed by 5'-nucleotidase: NT5DC4, NT5C1A, NT5M, NT5C, NT5C2, NT5C1B; 5'-deoxynucleotidase: HDDC2 (122489949); 5'-nucleotidase: NT5E.
- Deoxyuridine => dUMP. ATP + Deoxyuridine <=> ADP + dUMP (R02099, EC 2.7.1.21). Catalysed by thymidine kinase: TK1 (122486150), TK2 (122494338).
- Deoxyuridine <=> Uracil. Deoxyuridine + Orthophosphate <=> Uracil + 2-Deoxy-D-ribose 1-phosphate (R02484, EC 2.4.2.3). Catalysed by uridine phosphorylase: UPP2, UPP1.
- dTMP => Thymidine. dTMP + H2O <=> Thymidine + Orthophosphate (R01569, EC 3.1.3.5, 3.1.3.89). Catalysed by 5'-nucleotidase: NT5DC4, NT5C1A, NT5M, NT5C, NT5C2, NT5C1B; 5'-deoxynucleotidase: HDDC2; 5'-nucleotidase: NT5E.
- Thymidine => dTMP. ATP + Thymidine <=> ADP + dTMP (R01567, EC 2.7.1.21). Catalysed by thymidine kinase: TK1, TK2.
- dTDP => dTMP. dTDP + H2O <=> dTMP + Orthophosphate (R02092, EC 3.6.1.5). Catalysed by apyrase: ENTPD8, ENTPD3, ENTPD1.
- dTTP => dTDP. dTTP + H2O <=> dTDP + Orthophosphate (R02095, EC 3.6.1.5). Catalysed by apyrase: ENTPD8, ENTPD3, ENTPD1.
- dTTP => dTMP. dTTP + H2O <=> dTMP + Diphosphate (R11323, EC 3.6.1.9, 3.6.1.-). Catalysed by ectonucleotide pyrophosphatase/phosphodiesterase family member 1/3: ENPP3 (122489988), ENPP1 (122489989); putative bifunctional nucleoside triphosphate pyrophosphatase / methyltransferase: ASMTL (122477974).
- UTP => UDP. UTP + H2O <=> UDP + Orthophosphate (R00159, EC 3.6.1.5). Catalysed by apyrase: ENTPD8, ENTPD3, ENTPD1.
- UTP => UMP. UTP + H2O <=> UMP + Diphosphate (R00662, EC 3.6.1.9, 3.6.1.-). Catalysed by ectonucleotide pyrophosphatase/phosphodiesterase family member 1/3: ENPP3, ENPP1; putative bifunctional nucleoside triphosphate pyrophosphatase / methyltransferase: ASMTL.
- CTP => CMP. CTP + H2O <=> CMP + Diphosphate (R00515, EC 3.6.1.9, 3.6.1.-). Catalysed by ectonucleotide pyrophosphatase/phosphodiesterase family member 1/3: ENPP3, ENPP1; putative bifunctional nucleoside triphosphate pyrophosphatase / methyltransferase: ASMTL.
- Cytidine => CMP. ATP + Cytidine <=> ADP + CMP (R00513, EC 2.7.1.48). Catalysed by uridine kinase: UCKL1, UCK1, UCK2.
- CMP => Cytidine. CMP + H2O <=> Cytidine + Orthophosphate (R00511, EC 3.1.3.5, 3.1.3.91). Catalysed by 5'-nucleotidase: NT5DC4, NT5C1A, NT5M, NT5C, NT5C2, NT5C1B; 5'-nucleotidase: NT5E; 7-methylguanosine nucleotidase: NT5C3B (122485586), NT5C3A (122488082).
- Cytidine => CMP. UTP + Cytidine <=> UDP + CMP (R00516). Catalysed by uridine kinase: UCKL1, UCK1, UCK2.
- CMP <=> CDP. ATP + CMP <=> ADP + CDP (R00512, EC 2.7.4.14). Catalysed by UMP-CMP kinase: CMPK1; UMP-CMP kinase 2, mitochondrial: CMPK2.
- CDP => CMP. CDP + H2O <=> CMP + Orthophosphate (R00514, EC 3.6.1.5). Catalysed by apyrase: ENTPD8, ENTPD3, ENTPD1.
- dCTP => dCMP. dCTP + H2O <=> dCMP + Diphosphate (R01668, EC 3.6.1.12). Catalysed by dCTP diphosphatase: DCTPP1 (122471452).
- dCMP => dUMP. dCMP + H2O <=> dUMP + Ammonia (R01663, EC 3.5.4.12). Catalysed by dCMP deaminase: DCTD (122470474).
- dCMP => Deoxycytidine. dCMP + H2O <=> Deoxycytidine + Orthophosphate (R01664, EC 3.1.3.5, 3.1.3.89). Catalysed by 5'-nucleotidase: NT5DC4, NT5C1A, NT5M, NT5C, NT5C2, NT5C1B; 5'-deoxynucleotidase: HDDC2; 5'-nucleotidase: NT5E.
- Deoxycytidine => dCMP. ATP + Deoxycytidine <=> ADP + dCMP (R01666, EC 2.7.1.74). Catalysed by deoxycitidine/deoxyadenosine/deoxyguanosine kinase: DCK (122478823).
- dCMP <=> dCDP. ATP + dCMP <=> ADP + dCDP (R01665, EC 2.7.4.14). Catalysed by UMP-CMP kinase: CMPK1; UMP-CMP kinase 2, mitochondrial: CMPK2.
- 2'-Deoxy-5-hydroxymethylcytidine-5'-diphosphate => 2'-Deoxy-5-hydroxymethylcytidine-5'-triphosphate. 2'-Deoxy-5-hydroxymethylcytidine-5'-diphosphate + ATP <=> 2'-Deoxy-5-hydroxymethylcytidine-5'-triphosphate + ADP (R00139, EC 2.7.4.6). Catalysed by nucleoside-diphosphate kinase: NME3, NME4, NME7, 122485361, 122485362, NME6.
- Deoxycytidine => Deoxyuridine. Deoxycytidine + H2O <=> Deoxyuridine + Ammonia (R02485, EC 3.5.4.5). Catalysed by cytidine deaminase: CDA (122480038).
- Cytidine => CMP. GTP + Cytidine <=> GDP + CMP (R00517, EC 2.7.1.48). Catalysed by uridine kinase: UCKL1, UCK1, UCK2.
- Cytidine => CMP. dATP + Cytidine <=> dADP + CMP (R01548). Catalysed by uridine kinase: UCKL1, UCK1, UCK2.
- Cytidine => Uridine. Cytidine + H2O <=> Uridine + Ammonia (R01878, EC 3.5.4.5). Catalysed by cytidine deaminase: CDA.
- Cytidine => CMP. dGTP + Cytidine <=> dGDP + CMP (R02091). Catalysed by uridine kinase: UCKL1, UCK1, UCK2.
- Cytidine => CMP. dCTP + Cytidine <=> dCDP + CMP (R02371). Catalysed by uridine kinase: UCKL1, UCK1, UCK2.
- Cytidine => CMP. dUTP + Cytidine <=> dUDP + CMP (R02372). Catalysed by uridine kinase: UCKL1, UCK1, UCK2.
- CTP => CDP. CTP + H2O <=> CDP + Orthophosphate (R00569, EC 3.6.1.5). Catalysed by apyrase: ENTPD8, ENTPD3, ENTPD1.
- P1,P4-Bis(5'-uridyl) tetraphosphate => UTP. P1,P4-Bis(5'-uridyl) tetraphosphate + H2O <=> UTP + UMP (R00969, EC 3.6.1.17). Catalysed by bis(5'-nucleosidyl)-tetraphosphatase: NUDT2 (122474900).

[Modules complete in this genome]
- Pyrimidine degradation, uracil => beta-alanine, thymine => 3-aminoisobutanoate (M00046)
- Pyrimidine ribonucleotide biosynthesis, UMP => UDP/UTP,CDP/CTP (M00052)
- Deoxyribonucleotide biosynthesis, ADP/GDP/CDP/UDP => dATP/dGTP/dCTP/dUTP (M00053)
- Pyrimidine deoxyribonucleotide biosynthesis, UDP => dTTP (M00938)
